Organism: Aspergillus avenaceus. Proteins placed by automatic annotation (unreviewed entries).

Sub-pathway: 5-amino-1-(5-phospho-D-ribosyl)imidazole from N(2)-formyl-N(1)-(5-phospho-D-ribosyl)glycinamide
Step 1 of 2: phosphoribosylformylglycinamidine synthase (EC 6.3.5.3). Genes: BDV25DRAFT_148136 (A0A5N6U6K8)
  N(2)-formyl-N(1)-(5-phospho-beta-D-ribosyl)glycinamide + L-glutamine + ATP + H2O = 2-formamido-N(1)-(5-O-phospho-beta-D-ribosyl)acetamidine + L-glutamate + ADP + phosphate + H(+) [RHEA:17129]
Step 2 of 2: phosphoribosylformylglycinamidine cyclo-ligase (EC 6.3.3.1); phosphoribosylamine--glycine ligase (EC 6.3.4.13). Genes: BDV25DRAFT_164275 (A0A5N6TH09)
  2-formamido-N(1)-(5-O-phospho-beta-D-ribosyl)acetamidine + ATP = 5-amino-1-(5-phospho-beta-D-ribosyl)imidazole + ADP + phosphate + H(+) [RHEA:23032]
  5-phospho-beta-D-ribosylamine + glycine + ATP = N(1)-(5-phospho-beta-D-ribosyl)glycinamide + ADP + phosphate + H(+) [RHEA:17453]

Sub-pathway: 5-amino-1-(5-phospho-D-ribosyl)imidazole-4-carboxylate from 5-amino-1-(5-phospho-D-ribosyl)imidazole (carboxylase route)
Step 1 of 1: phosphoribosylaminoimidazole carboxylase (EC 4.1.1.21). Genes: BDV25DRAFT_166026 (A0A5N6TFB1)
  5-amino-1-(5-phospho-D-ribosyl)imidazole-4-carboxylate + H(+) = 5-amino-1-(5-phospho-beta-D-ribosyl)imidazole + CO2 [RHEA:10792]

Sub-pathway: 5-amino-1-(5-phospho-D-ribosyl)imidazole-4-carboxamide from 5-amino-1-(5-phospho-D-ribosyl)imidazole-4-carboxylate
Step 2 of 2: adenylosuccinate lyase (EC 4.3.2.2). Genes: BDV25DRAFT_131213 (A0A5N6TQ02)
  (2S)-2-[5-amino-1-(5-phospho-beta-D-ribosyl)imidazole-4-carboxamido]succinate = 5-amino-1-(5-phospho-beta-D-ribosyl)imidazole-4-carboxamide + fumarate [RHEA:23920]
  N(6)-(1,2-dicarboxyethyl)-AMP = fumarate + AMP [RHEA:16853]

Sub-pathway: IMP from 5-formamido-1-(5-phospho-D-ribosyl)imidazole-4-carboxamide
Step 1 of 1: IMP cyclohydrolase (EC 3.5.4.10); phosphoribosylaminoimidazolecarboxamide formyltransferase (EC 2.1.2.3). Genes: BDV25DRAFT_161179 (A0A5N6TL28)
  IMP + H2O = 5-formamido-1-(5-phospho-D-ribosyl)imidazole-4-carboxamide [RHEA:18445]
  (6R)-10-formyltetrahydrofolate + 5-amino-1-(5-phospho-beta-D-ribosyl)imidazole-4-carboxamide = 5-formamido-1-(5-phospho-D-ribosyl)imidazole-4-carboxamide + (6S)-5,6,7,8-tetrahydrofolate [RHEA:22192]

Sub-pathway: N(1)-(5-phospho-D-ribosyl)glycinamide from 5-phospho-alpha-D-ribose 1-diphosphate
Step 1 of 2: amidophosphoribosyltransferase (EC 2.4.2.14). Genes: BDV25DRAFT_152981 (A0A5N6TXZ8)
  5-phospho-beta-D-ribosylamine + L-glutamate + diphosphate = 5-phospho-alpha-D-ribose 1-diphosphate + L-glutamine + H2O [RHEA:14905]

Not placed at a step:
Other members. Genes: BDV25DRAFT_128409 (A0A5N6TZW6)

Pathway: IMP biosynthesis via de novo pathway (purine metabolism) in Aspergillus avenaceus.
